Selenocompound metabolism - Brevundimonas albigilva
KEGG pathway balb00450
Organism: Brevundimonas albigilva (Prokaryotes > Bacteria > Alphaproteobacteria > Brevundimonas)
Projected from a reference pathway through KEGG orthologs, so not all of it need apply to this organism.
Class: Metabolism > Metabolism of other amino acids

Reactions
* L-Selenocysteine => L-Alanine + Hydrogen selenide. L-Selenocysteine + Reduced acceptor <=> Hydrogen selenide + L-Alanine + Acceptor (R03599, EC 4.4.1.16). Catalysed by cysteine desulfurase / selenocysteine lyase: M8231_08450.
* Selenate => Adenylyl selenate. ATP + Selenate <=> Diphosphate + Adenylyl selenate (R04929, EC 2.7.7.4). Catalysed by bifunctional enzyme CysN/CysC: cysN (M8231_09175); sulfate adenylyltransferase subunit 2: cysD (M8231_09180).
* Se-Methyl-L-selenocysteine => Methaneselenol. Se-Methyl-L-selenocysteine + H2O <=> Pyruvate + Ammonia + Methaneselenol (R09366, EC 4.4.1.1). Catalysed by cystathionine gamma-lyase: M8231_08790.
* L-Selenocysteine => L-Selenocystathionine. O-Phosphorylhomoserine + L-Selenocysteine <=> L-Selenocystathionine + Orthophosphate (R04944, EC 2.5.1.48). Catalysed by cystathionine gamma-synthase: metB (M8231_12345).
* L-Selenocystathionine => Selenohomocysteine. L-Selenocystathionine + H2O <=> Selenohomocysteine + Ammonia + Pyruvate (R04941, EC 4.4.1.13). Catalysed by cysteine-S-conjugate beta-lyase: metC (M8231_07230).
* Selenohomocysteine => L-Selenomethionine. Selenohomocysteine + 5-Methyltetrahydropteroyltri-L-glutamate <=> L-Selenomethionine + Tetrahydropteroyltri-L-glutamate (R09365, EC 2.1.1.13, 2.1.1.14). Catalysed by 5-methyltetrahydrofolate--homocysteine methyltransferase: metH (M8231_05615), M8231_05620; 5-methyltetrahydropteroyltriglutamate--homocysteine methyltransferase: M8231_03115.
* L-Selenomethionine => Methaneselenol. L-Selenomethionine + H2O <=> Methaneselenol + Ammonia + 2-Oxobutanoate (R04770, EC 4.4.1.1). Catalysed by cystathionine gamma-lyase: M8231_08790.
* L-Selenomethionine => Selenomethionyl-tRNA(Met). ATP + L-Selenomethionine + tRNA(Met) <=> AMP + Diphosphate + Selenomethionyl-tRNA(Met) (R04773, EC 6.1.1.10). Catalysed by methionyl-tRNA synthetase: metG (M8231_08270).
* L-Selenocysteine => L-Selenocystathionine. O-Succinyl-L-homoserine + L-Selenocysteine <=> L-Selenocystathionine + Succinate (R04946, EC 2.5.1.48). Catalysed by cystathionine gamma-synthase: metB.
* Selenite => Hydrogen selenide. Hydrogen selenide + 3 NADP+ + 3 H2O <=> Selenite + 3 NADPH + 5 H+ (R03596, EC 1.8.1.9). Catalysed by thioredoxin reductase (NADPH): M8231_01675, M8231_04255, trxB (M8231_08570).
* Methylselenic acid => Methaneselenol. 2 NADPH + 2 H+ + Methylselenic acid <=> 2 NADP+ + 2 H2O + Methaneselenol (R09372, EC 1.8.1.9). Catalysed by thioredoxin reductase (NADPH): M8231_01675, M8231_04255, trxB.
